Ribosome - Streptomyces finlayi
KEGG pathway sfiy03010
Organism: Streptomyces finlayi (Prokaryotes > Bacteria > Actinomycetota > Streptomyces)
Derived from the reference map by orthology, which does not show that the pathway is active here.
Class: Genetic Information Processing > Translation

## Genes
- F0344_08260: 16S ribosomal RNA [K01977]
- F0344_16105: 16S ribosomal RNA [K01977]
- F0344_20500: 16S ribosomal RNA [K01977]
- F0344_22350: 16S ribosomal RNA [K01977]
- F0344_29435: 16S ribosomal RNA [K01977]
- F0344_31520: 16S ribosomal RNA [K01977]
- F0344_08255: 23S ribosomal RNA [K01980]
- F0344_16100: 23S ribosomal RNA [K01980]
- F0344_20505: 23S ribosomal RNA [K01980]
- F0344_22355: 23S ribosomal RNA [K01980]
- F0344_29440: 23S ribosomal RNA [K01980]
- F0344_31525: 23S ribosomal RNA [K01980]
- rrf (F0344_08250): 5S ribosomal RNA [K01985]
- rrf (F0344_16095): 5S ribosomal RNA [K01985]
- rrf (F0344_20510): 5S ribosomal RNA [K01985]
- rrf (F0344_22360): 5S ribosomal RNA [K01985]
- rrf (F0344_29445): 5S ribosomal RNA [K01985]
- rrf (F0344_31530): 5S ribosomal RNA [K01985]
- rpsA (F0344_28500): 30S ribosomal protein S1 [K02945]
- rpsB (F0344_08690): 30S ribosomal protein S2 [K02967]
- rpsC (F0344_13925): 30S ribosomal protein S3 [K02982]
- rpsD (F0344_31060): 30S ribosomal protein S4 [K02986]
- rpsE (F0344_13865): 30S ribosomal protein S5 [K02988]
- rpsF (F0344_17675): 30S ribosomal protein S6 [K02990]
- rpsG (F0344_14005): 30S ribosomal protein S7 [K02992]
- rpsH (F0344_13880): 30S ribosomal protein S8 [K02994]
- rpsI (F0344_13785): 30S ribosomal protein S9 [K02996]
- rpsJ (F0344_13960): 30S ribosomal protein S10 [K02946]
- rpsK (F0344_13820): 30S ribosomal protein S11 [K02948]
- F0344_14010: 30S ribosomal protein S12 [K02950]
- rpsM (F0344_13825): 30S ribosomal protein S13 [K02952]
- rpsN (F0344_06345): 30S ribosomal protein S14 [K02954]
- F0344_13890: type Z 30S ribosomal protein S14 [K02954]
- rpsO (F0344_08310): 30S ribosomal protein S15 [K02956]
- rpsP (F0344_08785): 30S ribosomal protein S16 [K02959]
- rpsQ (F0344_13910): 30S ribosomal protein S17 [K02961]
- rpsR (F0344_01970): 30S ribosomal protein S18 [K02963]
- rpsR (F0344_17665): 30S ribosomal protein S18 [K02963]
- rpsS (F0344_13935): 30S ribosomal protein S19 [K02965]
- rpsT (F0344_25205): 30S ribosomal protein S20 [K02968]
- rplA (F0344_14035): 50S ribosomal protein L1 [K02863]
- rplB (F0344_13940): 50S ribosomal protein L2 [K02886]
- rplC (F0344_13955): 50S ribosomal protein L3 [K02906]
- rplD (F0344_13950): 50S ribosomal protein L4 [K02926]
- rplE (F0344_13895): 50S ribosomal protein L5 [K02931]
- rplF (F0344_13875): 50S ribosomal protein L6 [K02933]
- rplI (F0344_17660): 50S ribosomal protein L9 [K02939]
- rplJ (F0344_14030): 50S ribosomal protein L10 [K02864]
- rplK (F0344_14040): 50S ribosomal protein L11 [K02867]
- rplL (F0344_14025): 50S ribosomal protein L7/L12 [K02935]
- rplM (F0344_13790): 50S ribosomal protein L13 [K02871]
- rplN (F0344_13905): 50S ribosomal protein L14 [K02874]
- rplO (F0344_13855): 50S ribosomal protein L15 [K02876]
- rplP (F0344_13920): 50S ribosomal protein L16 [K02878]
- rplQ (F0344_13810): 50S ribosomal protein L17 [K02879]
- rplR (F0344_13870): 50S ribosomal protein L18 [K02881]
- rplS (F0344_08765): 50S ribosomal protein L19 [K02884]
- rplT (F0344_30480): 50S ribosomal protein L20 [K02887]
- rplU (F0344_25055): 50S ribosomal protein L21 [K02888]
- rplV (F0344_13930): 50S ribosomal protein L22 [K02890]
- rplW (F0344_13945): 50S ribosomal protein L23 [K02892]
- rplX (F0344_13900): 50S ribosomal protein L24 [K02895]
- F0344_21740: 50S ribosomal protein L25/general stress protein Ctc [K02897]
- rpmA (F0344_25060): 50S ribosomal protein L27 [K02899]
- rpmB (F0344_06350): 50S ribosomal protein L28 [K02902]
- rpmB (F0344_08940): 50S ribosomal protein L28 [K02902]
- F0344_13915: 50S ribosomal protein L29 [K02904]
- rpmD (F0344_13860): 50S ribosomal protein L30 [K02907]
- F0344_01960: type B 50S ribosomal protein L31 [K02909]
- rpmE (F0344_09995): 50S ribosomal protein L31 [K02909]
- F0344_33245: type B 50S ribosomal protein L31 [K02909]
- rpmF (F0344_08905): 50S ribosomal protein L32 [K02911]
- rpmG (F0344_01955): 50S ribosomal protein L33 [K02913]
- rpmG (F0344_14095): 50S ribosomal protein L33 [K02913]
- rpmH (F0344_17800): 50S ribosomal protein L34 [K02914]
- rpmI (F0344_30475): 50S ribosomal protein L35 [K02916]
- rpmJ (F0344_13830): 50S ribosomal protein L36 [K02919]
